Organism: Salvia bowleyana
Source: MapMan bin assignment (PLAZA 5.0)

Genes assigned to this bin (1):
- SalBow3G2371

MapMan bin: Cell cycle organisation > mitosis and meiosis > sister chromatid separation > cohesin regulator complex > component SCC3
Identifier: 13.3.4.1.5
Parent bin: Cell cycle organisation > mitosis and meiosis > sister chromatid separation > cohesin regulator complex
